A KEGG organism pathway
Organism: Aphis gossypii (cotton aphid) (Eukaryotes > Animals > Insects > other Insecta)
Projected from a reference pathway through KEGG orthologs, so not all of it need apply to this organism.

## Interactions and regulation (reference wiring, genes placed by orthology)
Mtl/114119852 [RAC1]/114128170 [RAC1] activates Pi3K92E/114129704 [PIK3R1_2_3].
Pi3K92E/114129704 [PIK3R1_2_3] indirectly activates Akt.
Myd88 activates the complex of 114127916 [IRAK1] + 114131683 [IRAK4].
The complex of 114127916 [IRAK1] + 114131683 [IRAK4] activates 114120558 [TRAF6].
114120558 [TRAF6] activates 114123134 [MAP3K7].
114123134 [MAP3K7] activates lic and 114125925 [MAP2K4]/114127951 [MAP2K7] by phosphorylation.
114125925 [MAP2K4]/114127951 [MAP2K7] phosphorylates bsk.
bsk phosphorylates Jra.
lic phosphorylates 114125078 [P38].
114125078 [P38] activates Jra.
Myd88 activates 114120558 [TRAF6].
114130105 [MAP3K7IP1] binds 114119917 [MAP3K7IP2] and 114123134 [MAP3K7].
114120558 [TRAF6] activates 114123134 [MAP3K7].
Dsor1 phosphorylates rl.
rl activates Jra.
Myd88 activates 114127916 [IRAK1].
114131683 [IRAK4] binds 114120558 [TRAF6].
114131683 [IRAK4] activates 114127916 [IRAK1] by phosphorylation.

## Genes
114119852: ras-related protein Rac1 [K04392]
Mtl (114121823): ras-related C3 botulinum toxin substrate 1 [K04392]
114128170: ras-like GTP-binding protein RhoL [K04392]
Pi3K92E (114130020): phosphatidylinositol 4,5-bisphosphate 3-kinase catalytic subunit delta isoform [K00922; EC 2.7.1.153]
114129704: phosphatidylinositol 3-kinase regulatory subunit gamma-like [K02649]
Akt (114129076): RAC serine/threonine-protein kinase [K04456; EC 2.7.11.1]
114130716: toll-interacting protein-like [K05402]
Myd88 (114119074): myeloid differentiation primary response protein MyD88 [K04729]
114131683: interleukin-1 receptor-associated kinase 4-like isoform X1 [K04733; EC 2.7.11.1]
114127916: serine/threonine-protein kinase pelle-like [K04730; EC 2.7.11.1]
114120558: TNF receptor-associated factor 6-like [K03175; EC 2.3.2.27]
114130105: TGF-beta-activated kinase 1 and MAP3K7-binding protein 1-like [K04403]
114119917: uncharacterized protein LOC114119917 isoform X1 [K04404]
114123134: mitogen-activated protein kinase kinase kinase 7-like [K04427; EC 2.7.11.25]
114131811: NF-kappa-B inhibitor cactus-like isoform X1 [K04734]
126555379: NF-kappa-B inhibitor cactus-like [K04734]
Dsor1 (114126955): dual specificity mitogen-activated protein kinase kinase dSOR1 [K04368; EC 2.7.12.2]
rl (114126775): mitogen-activated protein kinase 1 [K04371; EC 2.7.11.24]
lic (114129813): dual specificity mitogen-activated protein kinase kinase 6 isoform X1 [K04432; EC 2.7.12.2]
114125925: dual specificity mitogen-activated protein kinase kinase 4-like isoform X1 [K04430; EC 2.7.12.2]
114127951: dual specificity mitogen-activated protein kinase kinase 7-like [K04431; EC 2.7.12.2]
114125078: mitogen-activated protein kinase p38b-like isoform X1 [K04441; EC 2.7.11.24]
bsk (114128352): stress-activated protein kinase JNK isoform X2 [K04440; EC 2.7.11.24]
Jra (114122336): transcription factor Jun [K04448]
IKKepsilon (114121351): serine/threonine-protein kinase TBK1 [K05410; EC 2.7.11.10]

Name of this pathway: Toll-like receptor signaling pathway - Aphis gossypii (cotton aphid)
KEGG pathway ags04620
Class: Organismal Systems > Immune system
